One subsystem of 16bestgem Desmarestia herbacea MALE, a genome-scale metabolic model of Desmarestia herbacea: 3 reactions and 2 genes.

1. L-Cysteine:oxygen oxidoreductase
   dioxygen + L-cysteine -> H+ + 3-sulfino-L-alanine  (cytosol)
   Genes: (D_herbacea_M_contig147_2740_1) or (D_herbacea_M_contig346_9110_1)

2. rxn01758
   3-sulfino-L-alanine + H2O + NAD+ -> L-cysteate + NADH + H+  (cytosol)

3. hypotaurine:NAD+ oxidoreductase
   hypotaurine + H2O + NAD+ -> taurine + NADH + H+  (cytosol)

Subsystem: taurine biosynthesis I